autoinducer AI-2 biosynthesis I

Organism: Streptococcus pneumoniae TIGR4
Source: SPNE170187Cyc 17.0 (computationally predicted pathway/genome database)

Identifier: PWY-6153
Pathway class: Autoinducer Biosynthesis
Linked pathways: S-adenosyl-L-methionine -> S-adenosyl-L-methionine biosynthesis; 4,5-dihydroxy-2,3-pentanedione -> S-adenosyl-L-methionine cycle I
Evidence: computational

Reactions in order:
1. S-adenosyl-L-methionine + a demethylated methyl acceptor => S-adenosyl-L-homocysteine + a methylated methyl acceptor (EC 2.1.1; RXN-7605)
   no enzyme is linked to this step in the database
2. S-adenosyl-L-homocysteine + H2O => S-ribosyl-L-homocysteine + adenine (EC 3.2.2.9; ADENOSYLHOMOCYSTEINE-NUCLEOSIDASE-RXN)
   enzyme: 5'-methylthioadenosine/S-adenosylhomocysteine nucleosidase, encoded by SP_0991; located in cytoplasm
3. S-ribosyl-L-homocysteine => L-homocysteine + 4,5-dihydroxy-2,3-pentanedione (EC 4.4.1.21; RIBOSYLHOMOCYSTEINASE-RXN)
   enzyme: S-ribosylhomocysteinase, encoded by SP_0340; located in cytoplasm
4. 4,5-dihydroxy-2,3-pentanedione => (2R,4S)-2-methyl-2,4-dihydroxydihydrofuran-3-one (RXN-10015; spontaneous)
5. (2R,4S)-2-methyl-2,4-dihydroxydihydrofuran-3-one + H2O => (2R,4S)-2-methyl-2,3,3,4-tetrahydroxytetrahydrofuran (RXN-10017; spontaneous)

Genes (2): SP_0991, SP_0340
